MapMan bin: Protein modification > lipidation > Cys-linked prenylation > type-I protein prenyltransferase heterodimer > subunit beta
Species: Petunia axillaris
Database: MapMan bin assignment (PLAZA 5.0)
Identifier: 18.3.2.1.2
Parent bin: Protein modification > lipidation > Cys-linked prenylation > type-I protein prenyltransferase heterodimer

Genes assigned to this bin (1):
- Peaxi162Scf00015g00149
